# RNA processing > organelle machinery > plastidial mRNA stabilisation

Organism: Musa acuminata
Source: MapMan bin assignment (PLAZA 5.0)

RNA processing > organelle machinery > plastidial mRNA stabilisation > ribonucleoprotein (CP29) (2):
Ma01_g15060, Ma05_g16200

RNA processing > organelle machinery > plastidial mRNA stabilisation > ribonucleoprotein (CP31) (3):
Ma05_g27830, Ma11_g13770, Ma02_g02380

RNA processing > organelle machinery > plastidial mRNA stabilisation > ribonucleoprotein (CP33a) (1):
Ma11_g23540

RNA processing > organelle machinery > plastidial mRNA stabilisation > ribonucleoprotein (CP33b) (2):
Ma09_g14420, Ma11_g21620

Identifier: 16.11.2
Parent bin: RNA processing > organelle machinery
Child terms with annotated genes: RNA processing > organelle machinery > plastidial mRNA stabilisation > ribonucleoprotein (CP29) (2); RNA processing > organelle machinery > plastidial mRNA stabilisation > ribonucleoprotein (CP31) (3); RNA processing > organelle machinery > plastidial mRNA stabilisation > ribonucleoprotein (CP33a) (1); RNA processing > organelle machinery > plastidial mRNA stabilisation > ribonucleoprotein (CP33b) (2)
